Organism: Solanum tuberosum
Source: MapMan bin assignment (Mercator4 v7, UniTato)

Genes assigned to this bin (6):
Soltu.DM.06G031640, Soltu.DM.09G000850, Soltu.DM.09G000860, Soltu.DM.09G001900, Soltu.DM.09G001980, Soltu.DM.09G001990

MapMan bin: 21 > 6 > 2 > 4
Identifier: 21.6.2.4
Parent bin: 21 > 6 > 2
